(R)-mevalonate biosynthesis in Catenaria anguillulae PL171

Class: Metabolic intermediate biosynthesis. Proteins placed by automatic annotation (unreviewed entries).

Sub-pathway: (R)-mevalonate from acetyl-CoA
Step 3 of 3: hydroxymethylglutaryl-CoA reductase (NADPH) (EC 1.1.1.34). Genes: BCR44DRAFT_1390380 (A0A1Y2HJ60)
  (R)-mevalonate + 2 NADP(+) + CoA = (3S)-3-hydroxy-3-methylglutaryl-CoA + 2 NADPH + 2 H(+) [RHEA:15989]
